Organism: Solitalea longa. Proteins placed by automatic annotation (unreviewed entries).

Sub-pathway: CDP-diacylglycerol from sn-glycerol 3-phosphate
Step 3 of 3: phosphatidate cytidylyltransferase (EC 2.7.7.41). Genes: C3K47_09030 (A0A2S5A4G8)
  a 1,2-diacyl-sn-glycero-3-phosphate + CTP + H(+) = a CDP-1,2-diacyl-sn-glycerol + diphosphate [RHEA:16229]

Pathway: CDP-diacylglycerol biosynthesis (phospholipid metabolism) in Solitalea longa.
